One subsystem of Gut microbiome atlas model msp_0670, a genome-scale metabolic model of unclassified Oscillibacter (metagenomic species pangenome msp_0670): 4 reactions.
The model file names no subsystems; reactions are grouped by the subsystem or pathway that their identifiers have in BiGG, VMH, KEGG or MetaCyc, so a group may be only a fragment of its pathway.

- NADH + H+ + 7alpha-Hydroxy-5beta-cholestan-3-one -> NAD + 5beta-Cholestane-3alpha,7alpha-diol in the cytosol. 3alpha,7alpha-Dihydroxy-5beta-cholestane:NAD+ oxidoreductase (EC 1.1.1.50, 1.1.1.53), no gene assigned.
- NADPH + H+ + 7alpha-Hydroxy-5beta-cholestan-3-one -> NADP + 5beta-Cholestane-3alpha,7alpha-diol in the cytosol. 3alpha,7alpha-Dihydroxy-5beta-cholestane:NADP+ oxidoreductase (EC 1.1.1.50, 1.1.1.53), no gene assigned.
- NADH + H+ + 7alpha,12alpha-Dihydroxy-5beta-cholestan-3-one -> NAD + 3alpha,7alpha,12alpha-Trihydroxycoprostane in the cytosol. 3alpha,7alpha,12alpha-Trihydroxy-5beta-cholestane:NAD+ (EC 1.1.1.50, 1.1.1.53), no gene assigned.
- NADPH + H+ + 7alpha,12alpha-Dihydroxy-5beta-cholestan-3-one -> NADP + 3alpha,7alpha,12alpha-Trihydroxycoprostane in the cytosol. 3alpha,7alpha,12alpha-Trihydroxy-5beta-cholestane:NADP+ (EC 1.1.1.50, 1.1.1.53), no gene assigned.

Subsystem: Primary bile acid biosynthesis